Fructose and mannose metabolism - Desulfovibrio legallii GTC18478
KEGG pathway dlg00051
Organism: Desulfovibrio legallii GTC18478
The steps and any description are KEGG's general ones. This genome's genes are matched to them by orthology.
Only part of this genome's gene assignments is listed here.
Class: Metabolism > Carbohydrate metabolism

## Reactions
  GDP-mannose => GDP-4-dehydro-6-deoxy-D-mannose. GDP-mannose <=> GDP-4-dehydro-6-deoxy-D-mannose + H2O (R00888, EC 4.2.1.47). Catalysed by GDPmannose 4,6-dehydratase: gmd_1 (GTC18478_04240), gmd_2 (GTC18478_13430).
  D-Fructose 6-phosphate => D-Fructose 1,6-bisphosphate. ATP + D-Fructose 6-phosphate <=> ADP + D-Fructose 1,6-bisphosphate (R00756, EC 2.7.1.11). Catalysed by 6-phosphofructokinase 1: GTC18478_18110.
  D-Fructose 1,6-bisphosphate => D-Fructose 6-phosphate. D-Fructose 1,6-bisphosphate + H2O <=> D-Fructose 6-phosphate + Orthophosphate (R00762, EC 3.1.3.11). Catalysed by fructose-1,6-bisphosphatase II: glpX (GTC18478_14050).
